Oxidative phosphorylation - Terrisporobacter glycolicus
KEGG pathway tgc00190
Organism: Terrisporobacter glycolicus (Prokaryotes > Bacteria > Clostridia > Terrisporobacter)
Genes are placed on KEGG's reference pathway by orthology. The organism may not use every step.
Only part of this genome's gene assignments is listed here.
Class: Metabolism > Energy metabolism

## Reactions
  Ubiquinone + NADH + H+ => Ubiquinol + NAD+. Ubiquinone + NADH + H+ + 4 H+ <=> Ubiquinol + NAD+ + 4 H+ (R11945, EC 7.1.1.2). Catalysed by NADH-quinone oxidoreductase subunit E: L0P85_01985, nuoE (L0P85_09765), L0P85_17215; NADH-quinone oxidoreductase subunit F: L0P85_09760, L0P85_17220; NADH-quinone oxidoreductase subunit G: L0P85_17225.

## Other genes on the map
  atpB (L0P85_00380): F-type H+-transporting ATPase subunit a [K02108]
  atpF (L0P85_00390): F-type H+-transporting ATPase subunit b [K02109]
  atpE (L0P85_00385): F-type H+-transporting ATPase subunit c [K02110]
  atpG (L0P85_00405): F-type H+-transporting ATPase subunit gamma [K02115]
  L0P85_00525: manganese-dependent inorganic pyrophosphatase [K15986; EC 3.6.1.1]
